UMP biosynthesis via de novo pathway in Desulfofarcimen acetoxidans DSM 771

Class: Pyrimidine metabolism. Proteins placed by automatic annotation (unreviewed entries).

Sub-pathway: (S)-dihydroorotate from bicarbonate
Step 1 of 3: carbamoyl-phosphate synthase (glutamine-hydrolyzing) (EC 6.3.5.5); glutaminase (EC 3.5.1.2). Genes: carA (Dtox_2353, C8W0A9)
  hydrogencarbonate + L-glutamine + 2 ATP + H2O = carbamoyl phosphate + L-glutamate + 2 ADP + phosphate + 2 H(+) [RHEA:18633]
  L-glutamine + H2O = L-glutamate + NH4(+) [RHEA:15889]
Step 1 of 3: carbamoyl-phosphate synthase (glutamine-hydrolyzing) (EC 6.3.5.5); carbamoyl-phosphate synthase (ammonia) (EC 6.3.4.16). Genes: carB (Dtox_2352, C8W0A8)
  hydrogencarbonate + L-glutamine + 2 ATP + H2O = carbamoyl phosphate + L-glutamate + 2 ADP + phosphate + 2 H(+) [RHEA:18633]
  hydrogencarbonate + NH4(+) + 2 ATP = carbamoyl phosphate + 2 ADP + phosphate + 2 H(+) [RHEA:18029]
Step 2 of 3: aspartate carbamoyltransferase (EC 2.1.3.2). Genes: pyrB (Dtox_2355, C8W0B1)
  carbamoyl phosphate + L-aspartate = N-carbamoyl-L-aspartate + phosphate + H(+) [RHEA:20013]
Step 3 of 3: dihydroorotase (EC 3.5.2.3). Genes: pyrC (Dtox_2354, C8W0B0)
  (S)-dihydroorotate + H2O = N-carbamoyl-L-aspartate + H(+) [RHEA:24296]

Sub-pathway: orotate from (S)-dihydroorotate (NAD(+) route)
Step 1 of 1: dihydroorotate dehydrogenase (NAD(+)) (EC 1.3.1.14). Genes: pyrD (Dtox_2350, C8W0A6)
  (S)-dihydroorotate + NAD(+) = orotate + NADH + H(+) [RHEA:13513]
  (S)-dihydroorotate + A = orotate + AH2 [RHEA:18073]

Sub-pathway: UMP from orotate
Step 1 of 2: orotate phosphoribosyltransferase (EC 2.4.2.10). Genes: pyrE (Dtox_2348, C8W0A4)
  orotidine 5'-phosphate + diphosphate = orotate + 5-phospho-alpha-D-ribose 1-diphosphate [RHEA:10380]
Step 2 of 2: orotidine-5'-phosphate decarboxylase (EC 4.1.1.23). Genes: pyrF (Dtox_2349, C8W0A5)
  orotidine 5'-phosphate + H(+) = UMP + CO2 [RHEA:11596]

Not placed at a step:
Other members. Genes: pyrK (Dtox_2351, C8W0A7)
